Organism: Carica papaya
Source: MapMan bin assignment (PLAZA 5.0)

Genes assigned to this bin (1):
- Cpa.g.sc17.9

MapMan bin: Photosynthesis > photorespiration > glycolate oxidase
Identifier: 1.3.2
Parent bin: Photosynthesis > photorespiration
